Organism: Solanum lycopersicum
Source: MapMan bin assignment (MapMan store resource 539)

Genes assigned to this bin (1):
- Solyc11g012150

MapMan bin: RNA biosynthesis > RNA polymerase II-dependent transcription > transcription initiation > TFIIf basal transcription factor heterodimer > subunit alpha
Identifier: 15.3.3.4.1
Parent bin: RNA biosynthesis > RNA polymerase II-dependent transcription > transcription initiation > TFIIf basal transcription factor heterodimer
